Organism: Vanrija humicola. Proteins placed by automatic annotation (unreviewed entries).

Sub-pathway: L-isoleucine from 2-oxobutanoate
Step 1 of 4: acetolactate synthase (EC 2.2.1.6). Genes: VHUM_00221 (A0A7D8Z359)
  2 pyruvate + H(+) = (2S)-2-acetolactate + CO2 [RHEA:25249]
Step 2 of 4: ketol-acid reductoisomerase (NADP(+)) (EC 1.1.1.86); ketol-acid reductoisomerase [NAD(P)(+)] (EC 1.1.1.383). Genes: VHUM_02851 (A0A7D8Z2R4)
  (2R)-2,3-dihydroxy-3-methylbutanoate + NADP(+) = (2S)-2-acetolactate + NADPH + H(+) [RHEA:22068]
  (2R,3R)-2,3-dihydroxy-3-methylpentanoate + NADP(+) = (S)-2-ethyl-2-hydroxy-3-oxobutanoate + NADPH + H(+) [RHEA:13493]
Step 3 of 4: dihydroxy-acid dehydratase (EC 4.2.1.9). Genes: VHUM_01768 (A0A7D8Z1K6)
  (2R)-2,3-dihydroxy-3-methylbutanoate = 3-methyl-2-oxobutanoate + H2O [RHEA:24809]
  (2R,3R)-2,3-dihydroxy-3-methylpentanoate = (S)-3-methyl-2-oxopentanoate + H2O [RHEA:27694]

Not placed at a step:
Other members. Genes: VHUM_00508 (A0A7D8ZJ36)

Pathway: L-isoleucine biosynthesis (amino-acid biosynthesis) in Vanrija humicola.
